Styrene degradation - Cupriavidus nantongensis
KEGG pathway cnan00643
Organism: Cupriavidus nantongensis (Prokaryotes > Bacteria > Betaproteobacteria > Cupriavidus)
Genes are placed on KEGG's reference pathway by orthology. The organism may not use every step.
Class: Metabolism > Xenobiotics biodegradation and metabolism

[Reactions]
* Homogentisate => 4-Maleylacetoacetate. Homogentisate + Oxygen <=> 4-Maleylacetoacetate (R02519, EC 1.13.11.5). Catalysed by homogentisate 1,2-dioxygenase: A2G96_25175.
* 4-Maleylacetoacetate <=> 4-Fumarylacetoacetate (R03181, EC 5.2.1.2). Catalysed by maleylacetoacetate isomerase: A2G96_22710, A2G96_24155, A2G96_02940.
* 4-Fumarylacetoacetate => Fumarate + Acetoacetate. Acetoacetate + Fumarate <=> 4-Fumarylacetoacetate + H2O (R01364, EC 3.7.1.2). Catalysed by fumarylacetoacetase: A2G96_25180; fumarylacetoacetate (FAA) hydrolase: A2G96_01800.
* Lactoyl-CoA => (S)-Lactate. Lactoyl-CoA + Acetate <=> (S)-Lactate + Acetyl-CoA (R05508, EC 2.8.3.1). Catalysed by propionate CoA-transferase: A2G96_17230.
* Acrylamide => Acrylic acid. Acrylic acid + Ammonia <=> Acrylamide + H2O (R05551, EC 3.5.1.4). Catalysed by amidase: A2G96_24650, A2G96_29665.
* 3-Vinylcatechol => 2-Hydroxy-6-oxoocta-2,4,7-trienoate. 3-Vinylcatechol + Oxygen <=> 2-Hydroxy-6-oxoocta-2,4,7-trienoate (R05404, EC 1.13.11.2). Catalysed by catechol 2,3-dioxygenase: A2G96_22760.
* Phenylacetaldehyde => Phenylacetic acid. Phenylacetaldehyde + NAD+ + H2O <=> Phenylacetic acid + NADH + H+ (R02536, EC 1.2.1.39). Catalysed by phenylacetaldehyde dehydrogenase: A2G96_30505.
* 2-Phenylacetamide => Phenylacetic acid. 2-Phenylacetamide + H2O <=> Phenylacetic acid + Ammonia (R02540, EC 3.5.1.4). Catalysed by amidase: A2G96_24650, A2G96_29665.
